# ABC transporters - Duffyella gerundensis
KEGG pathway ege02010
Organism: Duffyella gerundensis (Prokaryotes > Bacteria > Enterobacteria > Duffyella)
Genes are placed on KEGG's reference pathway by orthology. The organism may not use every step.
Class: Environmental Information Processing > Membrane transport

The ATP-binding cassette (ABC) transporters form one of the largest known protein families, and are widespread in bacteria, archaea, and eukaryotes. They couple ATP hydrolysis to active transport of a wide variety of substrates such as ions, sugars, lipids, sterols, peptides, proteins, and drugs. The structure of a prokaryotic ABC transporter usually consists of three components; typically two integral membrane proteins each having six transmembrane segments, two peripheral proteins that bind and hydrolyze ATP, and a periplasmic (or lipoprotein) substrate-binding protein. Many of the genes for the three components form operons as in fact observed in many bacterial and archaeal genomes. On the other hand, in a typical eukaryotic ABC transporter, the membrane spanning protein and the ATP-binding protein are fused, forming a multi-domain protein with the membrane-spanning domain (MSD) and the nucleotide-binding domain (NBD).

Interactions and regulation (reference wiring, genes placed by orthology):
- Sulfate/Thiosulfate is linked to the complex of cysA + cysW + cysT + cysP (relation type not given).
- Orthophosphate is linked to the complex of pstB1/pstB2 + pstA1/pstA2 + pstC/EM595_2657 [pstC] + pstS/EM595_0937 [pstS] (relation type not given).
- Nitrate/Nitrite/Cyanate is linked to the complex of nasD + nasE + nasF (relation type not given).
- L-Lysine/L-Arginine/L-Ornithine is linked to the complex of EM595_1865 [argT] + hisQ + hisM + hisP (relation type not given).
- L-Glutamine is linked to the complex of glnQ + glnP + glnH (relation type not given).
- Orthophosphoric monoester is linked to the complex of phnC + ptxC2/EM595_2286 [phnE] + phnD (relation type not given).
- L-Histidine is linked to the complex of hisP + hisQ + hisM + argT (relation type not given).
- Lipopolysaccharide is linked to EM595_2376 [wzt] (relation type not given).
- Taurine is linked to the complex of tauB + tauC + tauA (relation type not given).
- Alkanesulfonate is linked to the complex of ssuB + ssuC + ssuA (relation type not given).
- 4-Amino-5-hydroxymethyl-2-methylpyrimidine/N-Formyl-4-amino-5-aminomethyl-2-methylpyrimidine is linked to the complex of EM595_p0406 [thiX] + EM595_p0407 [thiY] (relation type not given).
- L-Arginine is linked to the complex of artP + artQ + artM + artI + artJ (relation type not given).
- L-Glutamate/L-Aspartate is linked to the complex of gltL + gltJ + gltK + ybeJ (relation type not given).
- Octopine/Nopaline is linked to the complex of nocP + occQ + occM + EM595_1797 [occT] (relation type not given).
- Spermidine/Putrescine is linked to the complex of potA + potB + potC + potD (relation type not given).
- Thiamine is linked to the complex of thiQ + thiP + thiB (relation type not given).
- Fe3+ is linked to the complex of EM595_p0125 [afuC] + EM595_p0127 [afuB] + EM595_p0126 [afuA] (relation type not given).
- Molybdate is linked to the complex of modF + modC + modB + modA/EM595_p0150 [modA] (relation type not given).
- L-Cystine is linked to the complex of yecC + yecS + fliY (relation type not given).
- L-Amino acid is linked to the complex of yhdZ + yhdY + yhdX + yhdW (relation type not given).
- Lipoprotein is linked to the complex of ycfV + ycfU/ycfW (relation type not given).
- Putrescine is linked to the complex of potI + potG + potF + potH (relation type not given).
- Lipopolysaccharide is linked to the complex of yhbG + lptG + lptF (relation type not given).
- Heme is linked to the complex of ccmA + ccmB + ccmC (relation type not given).
- Maltose/Maltodextrin is linked to the complex of malK1/malK2/lacK + malG + malF + malE (relation type not given).
- Betaine/Choline/L-Proline is linked to the complex of proV + proW + proX (relation type not given).
- Betaine/Choline/L-Proline is linked to the complex of yehX/EM595_1748 [opuA] + yehW group (yehW, EM595_1193 [opuBD], EM595_1749 [opuBD], EM595_1751 [opuBD]) + yehZ/EM595_1750 [opuC] (relation type not given).
- Galactose oligosaccharide/Cyclomaltodextrin/Maltodextrin is linked to the complex of malK1/malK2/lacK + ganQ + ganP + cycB (relation type not given).
- L-Valine/L-Leucine/L-Isoleucine is linked to the complex of livF + livG + livM + livH + livJ (relation type not given).
- Melibiose/Raffinose/Isomaltotriose is linked to the complex of EM595_p0364 [msmG] + EM595_p0363 [msmF] + EM595_p0362 [msmE] (relation type not given).
- Mannitol/D-Sorbitol is linked to malK1/malK2/lacK (relation type not given).
- D-Methionine is linked to the complex of metN/metN2 + metI/EM595_p0140 [metI] + metQ/EM595_p0142 [metQ] (relation type not given).
- Urea is linked to the complex of EM595_0650 [urtE]/EM595_1159 [urtE] + EM595_0651 [urtD] + EM595_0652 [urtC] + EM595_0653 [urtB] + EM595_0654 [urtA] (relation type not given).
- Oligopeptide is linked to the complex of oppF2 + oppD3 + oppC2 + oppB2 + mppA/oppA2/oppA1 (relation type not given).
- Dipeptide/Heme/5-Aminolevulinate is linked to the complex of dppF2 + dppD2 + dppC2 + dppB2 + dppA1/dppA2 (relation type not given).
- alpha,alpha-Trehalose/Maltose is linked to malK1/malK2/lacK (relation type not given).
- Glutathione is linked to the complex of yliA + yliD + yliC + yliB (relation type not given).
- Phospholipid is linked to the complex of yrbF + yrbE + yrbC + mlaD + EM595_0472 [mlaB] (relation type not given).
- Vitamin B12 is linked to the complex of btuD + btuC + btuF (relation type not given).
- Coelichelin/Fe-enterobactin is linked to the complex of fepB + fepD + fepC + fepG (relation type not given).
- Fe(III)hydroxamate is linked to the complex of fhuD + fhuB + fhuC (relation type not given).
- Zinc cation is linked to the complex of znuC + znuB + znuA (relation type not given).
- L-Arabinose is linked to the complex of araG + araH + araF (relation type not given).
- Methyl beta-D-galactoside is linked to the complex of mglA + mglC + mglB (relation type not given).
- D-Xylose is linked to the complex of xylG + xylH + xylF (relation type not given).
- AI-2/D-Ribose/D-Xylose is linked to the complex of rbsA/EM595_2284 [rbsA]/EM595_p1055 [rbsA] + rbsC group (rbsC, EM595_2283 [rbsC], EM595_p0456 [rbsC], EM595_p1052 [rbsC]) + rbsB group (rbsB, EM595_1554 [rbsB], EM595_2282 [rbsB], EM595_p0454 [rbsB], EM595_p1053 [rbsB]) (relation type not given).
- D-Galactofuranose is linked to the complex of ytfQ + ytfR + ytfT/yjfF (relation type not given).
- sn-Glycerol 3-phosphate is linked to the complex of ugpC + ugpE + ugpA + ugpB (relation type not given).
- myo-Inositol is linked to the complex of EM595_2306 [inositol transport system ATP-binding protein] + EM595_2305 [inositol transport system permease protein] + mocB (relation type not given).

Genes:
- cysP (EM595_2616): Thiosulfate-binding protein precursor [K02048]
- sbp (EM595_0097): Sulfate-binding protein precursor [K23163]
- cysT (EM595_2615): putative sulfate transport system permease protein cysT [K02046]
- cysW (EM595_2614): Sulfate transport system permease protein cysW [K02047]
- cysA (EM595_2613): ATP-binding component of sulfate permease A protein [K02045; EC 7.3.2.3]
- nasF (EM595_1625): Nitrate transport protein nrtA [K15576]
- nasE (EM595_1626): Nitrate transport permease protein nrtB [K15577]
- nasD (EM595_1627): nitrate ABC transporter, ATP-binding protein [K15578; EC 7.3.2.4]
- tauA (EM595_0347): Taurine-binding periplasmic protein precursor [K15551]
- tauC (EM595_0349): Taurine transport permease protein tauC [K15552]
- tauB (EM595_0348): taurine ATP-binding component of a transport system [K10831; EC 7.6.2.7]
- ssuA (EM595_1315): putative aliphatic sulfonates-binding protein precursor [K15553]
- ssuC (EM595_1313): Sulfonate transport permease protein ssuC [K15554]
- ssuB (EM595_1312): Sulfonate import ATP-binding protein ssuB [K15555; EC 7.6.2.14]
- EM595_p0407: putative thiamine biosynthesis protein [K15598]
- EM595_p0406: ABC transporter permease [K15599]
- modA (EM595_1146): Molybdate-binding periplasmic protein [K02020]
- EM595_p0150: molybdenum ABC transporter substrate-binding protein [K02020]
- modB (EM595_1147): molybdate ABC transporter, permease protein modB [K02018]
- modC (EM595_1148): molybdenum transport ATP-binding protein modC [K02017; EC 7.3.2.5]
- modF (EM595_1143): molybdate ABC transporter, ATP-binding protein modF [K05776]
- EM595_p0126: ABC transporter substrate-binding protein [K02012]
- EM595_p0127: binding-protein-dependent transport system inner membrane protein [K02011]
- EM595_p0125: hypothetical protein [K02010; EC 7.2.2.7]
- thiB (EM595_0704): Thiamine-binding periplasmic protein precursor [K02064]
- thiP (EM595_0703): Thiamine transport system permease protein thiP [K02063]
- thiQ (EM595_0702): thiamine ABC transporter, ATP-binding protein thiQ [K02062; EC 7.6.2.15]
- potD (EM595_1469): Spermidine/putrescine-binding periplasmic protein precursor potD [K11069]
- potC (EM595_1470): Spermidine/putrescine transport system permease protein potC [K11070]
- potB (EM595_1471): Spermidine/putrescine transport system permease protein potB [K11071]
- potA (EM595_1472): ATP-binding component of spermidine/putrescine transport [K11072; EC 7.6.2.11]
- potF (EM595_1249): Spermidine/putrescine-binding periplasmic protein 2 precursor [K11073]
- potI (EM595_1252): Putrescine transport system permease protein potI [K11074]
- potH (EM595_1251): putrescine transport system permease protein potH [K11075]
- potG (EM595_1250): ATP-binding component of putrescine transport system [K11076; EC 7.6.2.16]
- proX (EM595_2752): Glycine betaine-binding periplasmic protein [K02002]
- proW (EM595_2751): Glycine betaine/L-proline transport system permease protein ProW [K02001]
- proV (EM595_2750): Glycine betaine/L-proline transport ATP-binding protein ProV [K02000; EC 7.6.2.9]
- yehZ (EM595_1192): putative ABC transporter, substrate-binding periplasmic protein precursor [K05845]
- EM595_1750: putative ABC transport system, periplasmic solute-binding protein precursor [K05845]
- EM595_1193: putative membrane protein [K05846]
- yehW (EM595_1195): putative ABC transport system permease protein [K05846]
- EM595_1749: putative ABC transport system, permease component [K05846]
- EM595_1751: putative ABC transport system, permease protein [K05846]
- yehX (EM595_1194): putative ABC transporter, ATP-binding protein [K05847; EC 7.6.2.9]
- EM595_1748: putative ABC transport system, ATPase component [K05847; EC 7.6.2.9]
- malE (EM595_3209): Maltose-binding periplasmic protein [K10108]
- malF (EM595_3210): Maltose transport system permease protein MalF [K10109]
- malG (EM595_3211): Maltose transport system permease protein MalG [K10110]
- malK1 (EM595_1542): Maltose/maltodextrin import ATP-binding protein MalK [K10111; EC 7.5.2.-]
- malK2 (EM595_3208): Maltose/maltodextrin import ATP-binding protein MalK [K10111; EC 7.5.2.-]
- lacK (EM595_p0359): Lactose transport ATP-binding protein LacK [K10111; EC 7.5.2.-]
- cycB (EM595_1543): Cyclodextrin-binding protein [K15770]
- ganP (EM595_1544): putative arabinogalactan oligomer transport system permease protein GanP [K15771]
- ganQ (EM595_1545): putative arabinogalactan oligomer transport system permease protein GanQ [K15772]
- EM595_p0362: family 1 extracellular solute-binding protein [K10117]
- EM595_p0363: membrane protein [K10118]
- EM595_p0364: binding-protein-dependent transporter inner membrane component [K10119]
- yrbC (EM595_0471): putative ABC-type transport system, auxiliary component yrbC [K07323]
- mlaD (EM595_0470): putative phospholipid ABC transporter-binding protein MlaD [K02067]
- yrbE (EM595_0469): putative ABC transport system, permease protein yrbE [K02066]
- EM595_0472: hypothetical protein [K07122]
- yrbF (EM595_0468): putative ABC transport system, ATP-binding protein yrbF [K02065]
- rbsB (EM595_0014): ABC-type sugar transport system, periplasmic component (rbsB) [K10439]
- EM595_1554: periplasmic binding protein/LacI transcriptional regulator [K10439]
- EM595_2282: HTH-type transcriptional repressor purR [K10439]
- EM595_p0454: ribose-binding periplasmic protein RbsB [K10439]
- EM595_p1053: LacI family transcriptional regulator [K10439]
- rbsC (EM595_0013): Ribose transport system permease protein rbsC [K10440]
- EM595_2283: putative ABC transport system, permease protein [K10440]
- EM595_p0456: ribose ABC transporter permease [K10440]
- EM595_p1052: sugar ABC transporter permease [K10440]
- rbsA (EM595_0012): ATP-binding component of D-ribose high-affinity transport system [K10441; EC 7.5.2.7]
- EM595_2284: putative ABC transport system, ATP-binding protein [K10441; EC 7.5.2.7]
- rbsA (EM595_p0455): Ribose import ATP-binding protein RbsA [K10441; EC 7.5.2.7]
- EM595_p1055: ABC transporter [K10441; EC 7.5.2.7]
- rbsD (EM595_0011): High affinity ribose transport protein rbsD [K06726; EC 5.4.99.62]
- araF (EM595_1732): L-arabinose-binding periplasmic protein precursor [K10537]
- araH (EM595_1734): High-affinity L-arabinose transporter, permease protein AraH [K10538]
- araG (EM595_1733): L-arabinose transport ATP-binding protein [K10539; EC 7.5.2.12]
- ytfQ (EM595_1726): putative ABC transport system, periplasmic solute-binding protein precursor [K23508]
- ytfT (EM595_1728): putative ABC transport system, permease protein [K23509]
- yjfF (EM595_1729): putative ABC transport system, permease protein [K23509]
- ytfR (EM595_1727): putative ABC transport system, ATP-binding protein [K10820; EC 7.5.2.9]
- mglB (EM595_2431): D-galactose-binding periplasmic protein precursor [K10540]
- mglC (EM595_2429): Galactoside transport system permease protein mglC [K10541]
- mglA (EM595_2430): ATP-binding component of methyl-galactoside transport and galactose taxis [K10542; EC 7.5.2.11]
- xylF (EM595_3410): D-galactose-binding periplasmic protein precursor [K10543]
- xylH (EM595_3412): Xylose transport system permease protein xylH [K10544]
- xylG (EM595_3411): ATP-binding protein of xylose transport system [K10545; EC 7.5.2.10]
- mocB (EM595_2307): putative rhizopine-binding protein [K17213]
- EM595_2305: putative ABC transport system, permease component [K17214]
- EM595_2306: putative ABC transport system, ATP-binding protein [K17215]
- ugpB (EM595_0275): sn-glycerol-3-phosphate-binding periplasmic protein ugpB precursor [K05813]
- ugpA (EM595_0276): sn-glycerol-3-phosphate transport system permease protein ugpA [K05814]
- ugpE (EM595_0277): SN-glycerol-3-phosphate transport system permease protein ugpE [K05815]
- ugpC (EM595_0278): ATP-binding component of sn-glycerol 3-phosphate transport system [K05816; EC 7.6.2.10]
- EM595_0937: phosphate ABC transporter substrate-binding protein [K02040]
- pstS (EM595_3452): Phosphate-binding protein pstS precursor (PBP) [K02040]
- EM595_2657: hypothetical protein [K02037]
- pstC (EM595_3451): Phosphate transport system permease protein pstC [K02037]
- pstA1 (EM595_2656): Phosphate transport system permease protein pstA [K02038]
- pstA2 (EM595_3450): Phosphate transport system permease protein pstA [K02038]
- pstB1 (EM595_2655): Phosphate import ATP-binding protein pstB [K02036; EC 7.3.2.1]
- pstB2 (EM595_3449): phosphate transport ATP-binding protein [K02036; EC 7.3.2.1]
- phnD (EM595_2288): Phosphonate ABC transporter, periplasmic component [K02044]
- EM595_2286: phosphonate ABC transporter permease [K02042]
- ptxC2 (EM595_2287): Phosphite/phosphonate transport system permease protein [K02042]
- phnC (EM595_2289): Phosphonates import ATP-binding protein phnC [K02041; EC 7.3.2.2]
- EM595_1865: putative ABC transport system, periplasmic solute-binding protein precursor [K10013]
- hisM (EM595_2522): Histidine transport system, permease component [K10015]
- hisQ (EM595_2523): Histidine transport system permease protein [K10016]
- hisP (EM595_2521): ATP-binding component of histidine transport [K10017; EC 7.4.2.1]
- argT (EM595_2524): Lysine-arginine-ornithine-binding periplasmic protein precursor [K10014]
- glnH (EM595_1208): Glutamine-binding periplasmic protein precursor glnH [K10036]
- glnP (EM595_1207): Glutamine transport system permease protein glnP [K10037]
- glnQ (EM595_1206): Glutamine transport ATP-binding protein glnQ [K10038; EC 7.4.2.1]
- artJ (EM595_1255): Arginine-binding periplasmic protein 2 precursor [K09996]
- artI (EM595_1258): Arginine-binding periplasmic protein precursor [K09997]
- artM (EM595_1256): Arginine transport system permease protein artM [K09998]
- artQ (EM595_1257): Arginine transport system permease protein artQ [K09999]
- artP (EM595_1259): ATP-binding component of arginine transport system [K10000; EC 7.4.2.1]
- ybeJ (EM595_1075): Glutamate/aspartate transport system, periplasmic-binding protein precursor [K10001]
- gltK (EM595_1073): Glutamate/aspartate transport system permease protein gltK [K10002]
- gltJ (EM595_1074): Glutamate/aspartate transport system permease protein gltJ [K10003]
- gltL (EM595_1072): ATP-binding protein of glutamate/aspartate transport system [K10004; EC 7.4.2.1]
- EM595_1797: ABC transporter substrate-binding protein [K10018]
- occM (EM595_1795): Octopine transport system permease protein OccM [K10019]
- occQ (EM595_1796): Octopine transport system permease protein OccQ [K10020]
- nocP (EM595_1794): Nopaline permease ATP-binding protein P [K10021; EC 7.4.2.1]
- yhdW (EM595_0411): putative amino-acid ABC transporter-binding protein yhdW precursor [K09969]
- yhdX (EM595_0410): putative amino-acid ABC transporter permease protein yhdX [K09970]
- yhdY (EM595_0409): Inner membrane amino-acid ABC transporter permease protein yhdY [K09971]
- yhdZ (EM595_0408): putative ATP-binding component of a transport system yhdZ [K09972; EC 7.4.2.1]
- fliY (EM595_2197): putative ABC transport system, periplasmic protein precursor [K02424]
- yecS (EM595_2196): putative ABC transport system permease protein [K10009]
- yecC (EM595_2195): putative ABC transporter, ATP-biniding component [K10010; EC 7.4.2.1]
- livJ (EM595_0270): Leu/Ile/Val-binding 2 precursor-like protein [K01999]
- livH (EM595_0271): High-affinity branched-chain amino acid transport system permease protein livH [K01997]
- livM (EM595_0272): High-affinity branched-chain amino acid transport system permease protein livM [K01998]
- livG (EM595_0273): high-affinity branched-chain amino acid transport ATP-binding protein livG [K01995]
- livF (EM595_0274): Phosphate import ATP-binding protein pstB [K01996]
- metQ (EM595_0830): D-methionine-binding lipoprotein MetQ precursor [K02073]
- EM595_p0142: metal ABC transporter substrate-binding protein [K02073]
- metQ (EM595_p0480): D-methionine-binding lipoprotein MetQ [K02073]
- metI (EM595_0831): D-methionine transport system permease protein MetI [K02072]
- EM595_p0140: metal ABC transporter permease [K02072]
- metN (EM595_0832): D-methionine transport ATP-binding protein MetN [K02071]
- metN2 (EM595_p0141): Methionine import ATP-binding protein MetN 2 [K02071]
- EM595_0654: putative ABC transport system, periplasmic solute-binding protein precursor [K11959]
- EM595_0653: putative ABC transport system, permease protein [K11960]
- EM595_0652: putative ABC transport system, permease protein [K11961]
- EM595_0651: putative ABC transport system, ATP-binding protein [K11962]
- EM595_0650: putative ABC transport system, ATP-binding protein [K11963]
- EM595_1159: putative ABC transport system, ATPase-binding component [K11963]
- mppA (EM595_1900): Periplasmic murein peptide-binding protein precursor [K15580]
- oppA2 (EM595_1982): Periplasmic oligopeptide-binding protein precursor [K15580]
- oppA1 (EM595_1983): Periplasmic oligopeptide-binding protein precursor [K15580]
- oppB2 (EM595_1981): Oligopeptide transport system permease protein oppB [K15581]
- oppC2 (EM595_1980): Oligopeptide transport system permease protein oppC [K15582]
- oppD3 (EM595_1979): Oligopeptide transport ATP-binding protein oppD [K15583]
- oppF2 (EM595_1978): Oligopeptide transport ATP-binding protein oppF [K10823]
- dppA1 (EM595_1863): putative ABC transport system, periplasmic solute-binding protein precursor [K12368]
- dppA2 (EM595_3370): putative ABC transport system, periplasmic solute-binding protein precursor [K12368]
- dppB2 (EM595_3369): putative ABC transport system, permease protein [K12369]
- dppC2 (EM595_3368): putative ABC transport system, permease protein [K12370]
- dppD2 (EM595_3367): putative ABC transport system, ATP-binding protein [K12371]
- dppF2 (EM595_3366): putative ABC transport system, ATP-binding protein [K12372]
- sapA (EM595_1912): Peptide transport periplasmic protein sapA precursor [K19226]
- sapB (EM595_1913): Peptide transport system permease protein sapB [K19227]
- sapC (EM595_1914): Peptide transport system permease protein sapC [K19228]
- sapD (EM595_1915): Peptide transport system ATP-binding protein sapD [K19229]
- sapF (EM595_1916): Peptide transport system ATP-binding protein sapF [K19230]
- yliB (EM595_1231): putative ABC transport system, periplasmic substrate-binding component yliB [K13889]
- yliC (EM595_1232): putative ABC transport system, permease component yliC [K13890]
- yliD (EM595_1233): putative ABC transport system, permease protein [K13891]
- yliA (EM595_1230): putative ABC transport system, ATP-binding protein yliA [K13892]
- fepB (EM595_0485): Ferrienterobactin-binding periplasmic protein precursor [K23185]
- fepD (EM595_0487): Ferric enterobactin transport system permease protein fepD [K23186]
- fepG (EM595_0488): Ferric enterobactin transport system permease protein fepG [K23187]
- fepC (EM595_0489): ATP-binding component of ferric enterobactin transport fepC [K23188; EC 7.2.2.17, 7.2.2.-]
- fhuD (EM595_0790): Iron(3+)-hydroxamate-binding protein FhuD [K23227]
- fhuB (EM595_0791): Ferrichrome transport system permease protein fhuB [K23228]
- fhuC (EM595_0789): Ferrichrome transport ATP-binding protein fhuC [K10829; EC 7.2.2.16]
- btuF (EM595_0794): Vitamin B12-binding protein [K06858]
- btuC (EM595_1669): Vitamin B12 import system permease protein btuC [K06073]
- btuD (EM595_1671): Vitamin B12 import ATP-binding protein BtuD [K06074; EC 7.6.2.8]
- znuA (EM595_2129): ABC transport system periplasmic zinc-binding protein znuA precursor [K09815]
- znuB (EM595_2131): ABC transport system membrane protein znuB [K09816]
- znuC (EM595_2130): ABC transport system, ATP-binding protein znuC [K09817; EC 7.2.2.20]
- EM595_2376: lipopolysaccharide ABC transporter ATPase [K09691; EC 7.5.2.14]
- ycfU (EM595_1465): lipoprotein releasing system, transmembrane protein [K09808]
- ycfW (EM595_1467): Lipoprotein releasing system transmembrane protein [K09808]
- ycfV (EM595_1466): Lipoprotein releasing system ATP-binding protein [K09810; EC 7.6.2.-]
- EM595_2565: hypothetical protein [K02196]
- ccmC (EM595_2566): Heme exporter protein C [K02195]
- ccmB (EM595_2567): Heme exporter protein B [K02194]
- ccmA (EM595_2568): heme exporter protein A [K02193; EC 7.6.2.5]
- lptF (EM595_0584): Lipopolysaccharide export system permease protein LptF [K07091]
- lptG (EM595_0585): Lipopolysaccharide export system permease protein LptG [K11720]
- yhbG (EM595_0462): putative ABC transport system, ATP-binding protein [K06861; EC 7.5.2.5]
- ftsX (EM595_0267): cell division membrane protein ftsX [K09811]
- ftsE (EM595_0266): cell division ATP-binding protein ftsE [K09812]
- msbA (EM595_1292): Lipid A export ATP-binding/permease protein msbA [K11085; EC 7.5.2.6]
- mdlA (EM595_0983): putative ABC superfamily ATP-binding/permease protein mdlA [K18889]
- mdlB (EM595_0984): putative ABC superfamily ATP-binding/permease protein mdlB [K18890]
- cvaB (EM595_p0171): Colicin V secretion/processing ATP-binding protein CvaB [K13409]
- bapA (EM595_0171): putative ABC transport system, ATP-binding/permease protein [K18893]
- cyaB (EM595_2475): Cytoplasmic membrane export protein, ATP-binding protein [K12541]
- EM595_3019: ABC transporter [K12541]
- cydC (EM595_1272): ATP-binding/permease protein CydC [K16012]
- cydD (EM595_1273): ATP-binding/permease protein CydD [K16013]
- yojI (EM595_2468): putative ABC transport system, permease/ATP-binding protein yojI [K06159]
